Organism: Microthyrium microscopicum. Proteins placed by automatic annotation (unreviewed entries).

Sub-pathway: L-arginine from L-ornithine and carbamoyl phosphate
Step 3 of 3: argininosuccinate lyase (EC 4.3.2.1). Genes: BT63DRAFT_442365 (A0A6A6U347)
  2-(N(omega)-L-arginino)succinate = fumarate + L-arginine [RHEA:24020]

Sub-pathway: N(2)-acetyl-L-ornithine from L-glutamate
Step 1 of 4: amino-acid N-acetyltransferase (EC 2.3.1.1). Genes: BT63DRAFT_154625 (A0A6A6UMA2)
  L-glutamate + acetyl-CoA = N-acetyl-L-glutamate + CoA + H(+) [RHEA:24292]
Step 1 of 4: amino-acid N-acetyltransferase (EC 2.3.1.1); glutamate N-acetyltransferase (EC 2.3.1.35). Genes: BT63DRAFT_433007 (A0A6A6UDN6)
  L-glutamate + acetyl-CoA = N-acetyl-L-glutamate + CoA + H(+) [RHEA:24292]
  N(2)-acetyl-L-ornithine + L-glutamate = N-acetyl-L-glutamate + L-ornithine [RHEA:15349]
Step 2 of 4: acetylglutamate kinase (EC 2.7.2.8). Genes: BT63DRAFT_432803 (A0A6A6UBS0)
  N-acetyl-L-glutamate + ATP = N-acetyl-L-glutamyl 5-phosphate + ADP [RHEA:14629]

Not placed at a step:
Other members. Genes: BT63DRAFT_388330 (A0A6A6U9J4), BT63DRAFT_367075 (A0A6A6UQT7)

Pathway: L-arginine biosynthesis (amino-acid biosynthesis) in Microthyrium microscopicum.
